Glutathione metabolism - Brochothrix thermosphacta
KEGG pathway bths00480
Organism: Brochothrix thermosphacta (Prokaryotes > Bacteria > Bacilli > Brochothrix)
The steps and any description are KEGG's general ones. This genome's genes are matched to them by orthology.
Class: Metabolism > Metabolism of other amino acids

## Reactions
* L-Glutamate => gamma-L-Glutamyl-L-cysteine. ATP + L-Glutamate + L-Cysteine <=> ADP + Orthophosphate + gamma-L-Glutamyl-L-cysteine (R00894, EC 6.3.2.2). Catalysed by glutamate---cysteine ligase: CNY62_02680.
* Glutathione => Glutathione disulfide. Hydrogen peroxide + 2 Glutathione <=> Glutathione disulfide + 2 H2O (R00274, EC 1.11.1.9). Catalysed by glutathione peroxidase: CNY62_03145.
* NADP+ => NADPH. Isocitrate + NADP+ <=> 2-Oxoglutarate + CO2 + NADPH + H+ (R00267, EC 1.1.1.42). Catalysed by isocitrate dehydrogenase: CNY62_08810.
* NADP+ => NADPH. 6-Phospho-D-gluconate + NADP+ <=> D-Ribulose 5-phosphate + CO2 + NADPH + H+ (R01528, EC 1.1.1.44). Catalysed by 6-phosphogluconate dehydrogenase: CNY62_09590.
* NADP+ => NADPH. beta-D-Glucose 6-phosphate + NADP+ <=> D-Glucono-1,5-lactone 6-phosphate + NADPH + H+ (R02736, EC 1.1.1.363, 1.1.1.49). Catalysed by glucose-6-phosphate 1-dehydrogenase: CNY62_11380.
